# Zfp688
Organism: Rattus norvegicus (translated from human by orthology)
Identifier: D3ZAB7

Regulation collected from pathway and interaction resources:
- Binding partners, no direction known: Card9 [HINT, HuRI; PMID 26871637]; Mkrn3 [HINT, HuRI; PMID 26871637]